Organism: Pontivivens marinum. Proteins placed by automatic annotation (unreviewed entries).

Sub-pathway: XMP from xanthine
Step 1 of 1: xanthine phosphoribosyltransferase (EC 2.4.2.22); hypoxanthine phosphoribosyltransferase (EC 2.4.2.8). Genes: gpt (SAMN06273572_101189, A0A2C9CLU7)
  XMP + diphosphate = xanthine + 5-phospho-alpha-D-ribose 1-diphosphate [RHEA:10800]
  GMP + diphosphate = guanine + 5-phospho-alpha-D-ribose 1-diphosphate [RHEA:25424]
  IMP + diphosphate = hypoxanthine + 5-phospho-alpha-D-ribose 1-diphosphate [RHEA:17973]

Pathway: XMP biosynthesis via salvage pathway (purine metabolism) in Pontivivens marinum.
